Pyruvate fermentation in Escherichia coli O139:H28 str. E24377A

Class: Fermentation. Proteins placed by automatic annotation (unreviewed entries).

Sub-pathway: formate from pyruvate
Step 1 of 1: formate C-acetyltransferase (EC 2.3.1.54). Genes: pflB2 (EcE24377A_1000, A7ZJZ2), pflB1 (EcE24377A_3588, A7ZS04)
  formate + acetyl-CoA = pyruvate + CoA [RHEA:11844]
